Organism: Streptomyces vietnamensis. Proteins placed by automatic annotation (unreviewed entries).

Sub-pathway: 1-deoxy-D-xylulose 5-phosphate from D-glyceraldehyde 3-phosphate and pyruvate
Step 1 of 1: 1-deoxy-D-xylulose-5-phosphate synthase (EC 2.2.1.7). Genes: dxs (SVTN_29140, A0A0B5I0Z7)
  D-glyceraldehyde 3-phosphate + pyruvate + H(+) = 1-deoxy-D-xylulose 5-phosphate + CO2 [RHEA:12605]

Pathway: 1-deoxy-D-xylulose 5-phosphate biosynthesis (metabolic intermediate biosynthesis) in Streptomyces vietnamensis.
